Pathway: Secondary bile acid biosynthesis - Oceanidesulfovibrio marinus
KEGG pathway dms00121
Organism: Oceanidesulfovibrio marinus (Prokaryotes > Bacteria > Thermodesulfobacteriota > Oceanidesulfovibrio)
Derived from the reference map by orthology, which does not show that the pathway is active here.
Class: Metabolism > Lipid metabolism

The secondary bile acids are derived from the primary bile acids by the enzymatic action of intestinal bacteria through the process of deconjugation and dehydroxylation. The secondary bile acids in humans include deoxycholic acid and lithocholic acid, formed from the 7alpha-dehydroxylation of cholic acid and chenodeoxycholic acid, respectively.

Genes:
  E8L03_12800: linear amide C-N hydrolase [K01442; EC 3.5.1.24]
